Protein export - Cutibacterium equinum
KEGG pathway cequ03060
Organism: Cutibacterium equinum (Prokaryotes > Bacteria > Actinomycetota > Cutibacterium)
Genes are placed on KEGG's reference pathway by orthology. The organism may not use every step.
Class: Genetic Information Processing > Folding, sorting and degradation

The protein export is the active transport of proteins from the cytoplasm to the exterior of the cell, or to the periplasmic compartment in Gram-negative bacteria. The sec dependent pathway is the general protein export system that transports newly synthesized proteins into or across the cell membrane. The translocation channel is formed from a conserved trimeric membrane protein complex, called the Sec61/SecY complex. The twin-arginine translocation (Tat) pathway is another protein transport system that transports folded proteins in bacteria, archaea, and chloroplasts. Many Tat systems comprise three functionally different membrane proteins, TatA, TatB, and TatC, but TatA and TatE seem to have overlapping functions, with TatA having by far the more important role.

## Genes
  secY (O6R08_08300): preprotein translocase subunit SecY [K03076]
  secE (O6R08_08635): preprotein translocase subunit SecE [K03073]
  secG (O6R08_03735): preprotein translocase subunit SecG [K03075]
  secD (O6R08_05185): protein translocase subunit SecD [K03072]
  secF (O6R08_05190): protein translocase subunit SecF [K03074]
  yajC (O6R08_05180): preprotein translocase subunit YajC [K03210]
  yidC (O6R08_11190): membrane protein insertase YidC [K03217]
  secA (O6R08_05975): preprotein translocase subunit SecA [K03070; EC 7.4.2.8]
  ffh (O6R08_06575): signal recognition particle protein [K03106; EC 3.6.5.4]
  ftsY (O6R08_06585): signal recognition particle-docking protein FtsY [K03110]
  arsA (O6R08_10040): arsenical pump-driving ATPase [K01551; EC 7.3.2.7, 7.3.-.-]
  O6R08_06220: twin-arginine translocase TatA/TatE family subunit [K03116]
  O6R08_02955: sec-independent translocase [K03117]
  tatC (O6R08_06215): twin-arginine translocase subunit TatC [K03118]
  lepB (O6R08_06525): signal peptidase I [K03100; EC 3.4.21.89]
  O6R08_03540: signal peptidase II [K03101; EC 3.4.23.36]
